One subsystem of AGORA2 Adlercreutzia equolifaciens ERR2221192, a genome-scale metabolic model of Adlercreutzia equolifaciens ERR2221192, version 2.01: 11 reactions and 10 genes.

- N6-(1,2-Dicarboxyethyl)-AMP <=> AMP + Fumarate in the cytosol. adenylsuccinate lyase (EC 4.3.2.2), encoded by ERR2221192.contigs.RAST.CDS.2410.
- (S)-2-[5-Amino-1-(5-phospho-D-ribosyl)imidazole-4-carboxamido]succinate <=> 5-Amino-1-(5-Phospho-D-ribosyl)imidazole-4-carboxamide + Fumarate in the cytosol. adenylosuccinate lyase (EC 4.3.2.2), encoded by ERR2221192.contigs.RAST.CDS.2410.
- 10-Formyltetrahydrofolate + 5-Amino-1-(5-Phospho-D-ribosyl)imidazole-4-carboxamide <=> 5-Formamido-1-(5-phospho-D-ribosyl)imidazole-4-carboxamide + 5,6,7,8-Tetrahydrofolate in the cytosol. Phosphoribosylaminoimidazolecarboxamide Formyltransferase (EC 2.1.2.3), encoded by ERR2221192.contigs.RAST.CDS.1488 and ERR2221192.contigs.RAST.CDS.1488.
- H2O + IMP <=> 5-Formamido-1-(5-phospho-D-ribosyl)imidazole-4-carboxamide in the cytosol. IMP Cyclohydrolase (EC 2.1.2.3, 3.5.4.10), encoded by ERR2221192.contigs.RAST.CDS.1488 and ERR2221192.contigs.RAST.CDS.1488.
- L-glutamine + H2O + 5-Phospho-alpha-D-ribose 1-diphosphate => L-glutamate + Diphosphate + 5-Phospho-beta-D-ribosylamine in the cytosol. Glutamine Phosphoribosyldiphosphate Amidotransferase (EC 2.4.2.14), encoded by ERR2221192.contigs.RAST.CDS.1046 or ERR2221192.contigs.RAST.CDS.1483.
- ATP + Glycine + 5-Phospho-beta-D-ribosylamine => ADP + N1-(5-Phospho-D-ribosyl)glycinamide + H+ + phosphate in the cytosol. phosphoribosylglycinamide synthetase (EC 6.3.4.13), encoded by ERR2221192.contigs.RAST.CDS.149.
- 10-Formyltetrahydrofolate + N1-(5-Phospho-D-ribosyl)glycinamide => N2-Formyl-N1-(5-phospho-D-ribosyl)glycinamide + H+ + 5,6,7,8-Tetrahydrofolate in the cytosol. phosphoribosylglycinamide formyltransferase, irreversible (EC 2.1.2.2), encoded by ERR2221192.contigs.RAST.CDS.1485.
- ATP + N2-Formyl-N1-(5-phospho-D-ribosyl)glycinamide + L-glutamine + H2O => ADP + 2-(Formamido)-N1-(5-phospho-D-ribosyl)acetamidine + L-glutamate + H+ + phosphate in the cytosol. Phosphoribosylformylglycinamidine Synthase (EC 6.3.5.3), encoded by ERR2221192.contigs.RAST.CDS.2396 and ERR2221192.contigs.RAST.CDS.2396 and unknown gene.
- ATP + 2-(Formamido)-N1-(5-phospho-D-ribosyl)acetamidine => ADP + 5-amino-1-(5-phospho-D-ribosyl)imidazole + 2 H+ + phosphate in the cytosol. phosphoribosylaminoimidazole synthase (EC 6.3.3.1), encoded by ERR2221192.contigs.RAST.CDS.1484.
- 5-amino-1-(5-phospho-D-ribosyl)imidazole + ATP + Bicarbonate => 5-amino-1-(5-phospho-D-ribosyl)imidazole-4-carboxylate + ADP + H+ + phosphate in the cytosol. Phosphoribosylaminoimidazole carboxylase (EC 4.1.1.21), encoded by unknown gene and ERR2221192.contigs.RAST.CDS.730.
- 5-amino-1-(5-phospho-D-ribosyl)imidazole-4-carboxylate + L-aspartate + ATP => (S)-2-[5-Amino-1-(5-phospho-D-ribosyl)imidazole-4-carboxamido]succinate + ADP + H+ + phosphate in the cytosol. phosphoribosylaminoimidazolesuccinocarboxamide synthase (EC 6.3.2.6), encoded by ERR2221192.contigs.RAST.CDS.2398.

Subsystem: Purine synthesis